Pathway: Tyrosine metabolism - Verrucomicrobium sp. GAS474
KEGG pathway veg00350
Organism: Verrucomicrobium sp. GAS474 (Prokaryotes > Bacteria > Verrucomicrobiota > Verrucomicrobium)
Genes are placed on KEGG's reference pathway by orthology. The organism may not use every step.
Class: Metabolism > Amino acid metabolism

Reactions:
* L-Tyrosine <=> 3-(4-Hydroxyphenyl)pyruvate. L-Tyrosine + 2-Oxoglutarate <=> 3-(4-Hydroxyphenyl)pyruvate + L-Glutamate (R00734, EC 2.6.1.1, 2.6.1.9). Catalysed by aspartate aminotransferase: SAMN05444156_1906; histidinol-phosphate aminotransferase: SAMN05444156_2237.
* 3,4-Dihydroxyphenylethyleneglycol <=> 3,4-Dihydroxymandelaldehyde. 3,4-Dihydroxyphenylethyleneglycol + NAD+ <=> 3,4-Dihydroxymandelaldehyde + NADH + H+ (R04880, EC 1.1.1.1). Catalysed by S-(hydroxymethyl)glutathione dehydrogenase / alcohol dehydrogenase: SAMN05444156_0969; alcohol dehydrogenase, propanol-preferring: SAMN05444156_2501.
